EMBL GEMs Terriglobus saanensis SP1PR4: genome-scale metabolic model of Terriglobus saanensis SP1PR4
Built automatically with CarveMe from the RefSeq genome (Machado et al. 2018, PMID 30192979).

The model has 1624 reactions, 1196 metabolites and 726 genes. Metabolites by compartment: cytosol 828, periplasm 203, extracellular space 165.
The model file names no subsystems; reactions are grouped by the subsystem or pathway that their identifiers have in BiGG, VMH, KEGG or MetaCyc, so a group may be only a fragment of its pathway.

Subsystems (reactions, genes):
- Exchange and demand reactions: 168, 0
- Transport, Inner Membrane: 131, 44
- Glycerophospholipid metabolism: 130, 21
- Cell Envelope Biosynthesis: 123, 50
- Cofactor and Prosthetic Group Biosynthesis: 115, 100
- Alternate Carbon Metabolism: 94, 85
- Nucleotide Salvage Pathway: 85, 58
- Transport, Outer Membrane Porin: 84, 4
- Transport: 56, 23
- Lipopolysaccharide Biosynthesis / Recycling: 50, 24
- Inorganic Ion Transport and Metabolism: 35, 12
- Transport, extracellular: 31, 21
- Murein Recycling: 29, 14
- Arginine and proline metabolism: 27, 27
- Purine and Pyrimidine Biosynthesis: 22, 19
- Glycolysis / Gluconeogenesis: 20, 27
- Tyrosine, Tryptophan, and Phenylalanine Metabolism: 20, 24
- Membrane Lipid Metabolism: 19, 14
- Methionine Metabolism: 19, 14
- Reactions with no subsystem: 18, 15
- Transport, Outer Membrane: 15, 15
- Valine, leucine, and isoleucine metabolism: 15, 14
- Pentose phosphate pathway: 14, 14
- Oxidative Phosphorylation: 14, 25
- Cysteine Metabolism: 13, 17
- Citric Acid Cycle: 12, 15
- Histidine metabolism: 12, 11
- Threonine and Lysine Metabolism: 12, 13
- Murein Biosynthesis: 12, 6
- Amino acids and related molecules: 11, 8
- Pyruvate metabolism: 10, 9
- Carbohydrates and related molecules: 10, 8
- Nitrogen metabolism: 9, 9
- Alanine and Aspartate Metabolism: 9, 10
- Vitamins and Cofactor Biosynthesis: 9, 9
- Glycine and Serine Metabolism: 9, 11
- Folate Metabolism: 9, 10
- Lysine metabolism: 6, 5
- 4 hydroxyphenylacetate catabolism: 5, 2
- Aromatic Compounds Degradation, B Ketoadipate pathway: 5, 3
- Lysine biosynthesis: 4, 3
- Amino Acid Metabolism: 4, 5
- Methylglyoxal Metabolism: 4, 5
- Pyrimidine metabolism: 4, 3
- Fatty Acid Metabolism: 4, 1
- Galactose metabolism: 4, 3
- Anaplerotic Reactions: 4, 5
- Xylan Metabolism: 4, 3
- Glycolysis: 3, 2
- Aromatic Acid Breakdown: 3, 4
- Aromatic Compound degradation: 3, 3
- Butanoate metabolism: 3, 4
- Nucleotide Metabolism: 3, 3
- TCA cycle: 3, 4
- Energy Metabolism: 3, 3
- Central Metabolism: 3, 4
- Glutamate metabolism: 3, 3
- Glycine, serine, alanine, and threonine metabolism: 3, 4
- Fructose and mannose metabolism: 3, 3
- Mannan Metabolism: 3, 1
- NAD Metabolism: 3, 2
- Nucleotides and nucleic acids: 3, 4
- PHAs Metabolism: 2, 1
- Tyrosine metabolism: 2, 1
- Nucleotides: 2, 3
- Redox Metabolism: 2, 2
- Alternate Carbon and Nitrogen source, Amines and Polyamines Metabolism: 2, 1
- Starch and sucrose metabolism: 2, 5
- Other Amino Acid Metabolism: 2, 3
- Secondary transporters: 2, 0
- Pyrimidine catabolism: 2, 1
- Riboflavin metabolism: 2, 2
- Sulfur metabolism: 2, 1
- Glucan Metabolism: 2, 3
- Glyoxylate Metabolism: 2, 3
- Laminarine Metabolism: 2, 3
- Sugar Metabolism: 2, 2
- Biomass and maintenance functions: 2, 2
- Gluconeogenesis: 2, 2
- Phenylalanine metabolism: 2, 1
- Respiration: 2, 2
- Pentose and glucuronate interconversions: 1, 1
- Aminosugars metabolism: 1, 1
- Thiamine metabolism: 1, 1
- Coenzymes and prosthetic groups: 1, 1
- Purine metabolism (De novo): 1, 2
- Glycerolipid metabolism: 1, 3
- Other function: 1, 1
- Transport, ABC system: 1, 0
- Fatty acid activation: 1, 1
- Glycine, serine and threonine metabolism: 1, 4
- One carbon pool by folate: 1, 2
- Calvin cycle/Pentose phosphate pathway: 1, 0
- Glutathione metabolism: 1, 2
- Polyprenyl Metabolism: 1, 1
- Terpenoid backbone biosynthesis: 1, 1
- Inositol phosphate metabolism: 1, 1
- Other: 1, 0
- Membrane bioenergetics: 1, 0
- Photorespiration/Glyoxylate Degredation: 1, 2
- Raffinose Metabolism: 1, 1
- Alternate Carbon source: 1, 1
- Alanine, aspartate and glutamate metabolism: 1, 1
- Phosphate and sulfur: 1, 1
- Cofactor and Prosthetic Group Metabolism: 1, 4
- Tryptophan metabolism: 1, 1

Biomass reaction Biomass reaction: 0.000215957 10-Formyltetrahydrofolate + 0.497466 L-Alanine + 0.000215957 S-Adenosyl-L-methionine + 0.286451 L-Arginine + 0.233442 L-Asparagine + 0.233442 L-Aspartate + 52.4155 ATP + 0.00504062 Calcium + 0.00504062 Chloride + 0.000557809 Coenzyme A + 9.68419e-05 Co2+ + 0.129292 CTP + 0.000686609 Cu2+ + 0.0886878 L-Cysteine + 0.0253397 DATP + 0.0261638 DCTP + 0.0261638 DGTP + 0.0253397 DTTP + 0.000215957 Flavin adenine dinucleotide oxidized + 0.00650293 Fe2+ + 0.00756142 Fe3+ + 0.254849 L-Glutamine + 0.254849 L-Glutamate + 0.59329 Glycine + 0.208303 GTP + 47.0666 H2O + 0.0917461 L-Histidine + 0.281354 L-Isoleucine + 0.189029 Potassium + 0.436303 L-Leucine + 0.332324 L-Lysine + 0.148832 L-Methionine + 0.00840103 Magnesium + 0.000215957 5,10-Methylenetetrahydrofolate + 0.000669178 Mn2+ + 9.68419e-05 Menaquinol 8 + 0.00177318 Nicotinamide adenine dinucleotide + 0.000432883 Nicotinamide adenine dinucleotide phosphate + 0.179414 L-Phenylalanine + 0.214074 L-Proline + 0.000215957 Pyridoxal 5'-phosphate + 0.000215957 Riboflavin + 0.208977 L-Serine + 0.004201 Sulfate + 0.000215957 5,6,7,8-Tetrahydrofolate + 0.000215957 Thiamine diphosphate + 0.245675 L-Threonine + 0.0550478 L-Tryptophan + 0.133541 L-Tyrosine + 0.0968419 Undecaprenyl-diphospho-N-acetylmuramoyl-(N-acetylglucosamine)-L-ala-D-glu-meso-2,6-diaminopimeloyl-D-ala-D-ala + 0.139553 UTP + 0.409798 L-Valine + 0.000330231 Zinc => 52.2462 ADP + 52.2462 H+ + 52.242 Phosphate + 0.749462 Diphosphate